# Protein homeostasis

Organism: Carica papaya
Source: MapMan bin assignment (PLAZA 5.0)

Protein homeostasis > protein quality control (95):
Cpa.g.c29998.1 Cpa.g.c34143 Cpa.g.c44794 Cpa.g.sc1.398 Cpa.g.sc10.258 Cpa.g.sc10.56 Cpa.g.sc103.104 Cpa.g.sc103.25 Cpa.g.sc107.112 Cpa.g.sc107.130 Cpa.g.sc107.5 Cpa.g.sc11.135 Cpa.g.sc110.19 Cpa.g.sc113.35 Cpa.g.sc12.106 Cpa.g.sc120.29 Cpa.g.sc120.50 Cpa.g.sc126.51 Cpa.g.sc126.52 Cpa.g.sc127.19 Cpa.g.sc13.192 Cpa.g.sc136.24 Cpa.g.sc152.1 Cpa.g.sc161.12 Cpa.g.sc166.13
Cpa.g.sc18.17 Cpa.g.sc19.241 Cpa.g.sc198.40 Cpa.g.sc198.8 Cpa.g.sc2.421 Cpa.g.sc20.39 Cpa.g.sc21.227 Cpa.g.sc25.172 Cpa.g.sc252.15 Cpa.g.sc26.129 Cpa.g.sc26.75 Cpa.g.sc260.3 Cpa.g.sc27.174 Cpa.g.sc27.4 Cpa.g.sc284.7 Cpa.g.sc29.171 Cpa.g.sc29.53 Cpa.g.sc3.1 Cpa.g.sc3.147 Cpa.g.sc3.162 Cpa.g.sc3.323 Cpa.g.sc3.370 Cpa.g.sc3.462 Cpa.g.sc30.160 Cpa.g.sc30.4
Cpa.g.sc33.132 Cpa.g.sc33.153 Cpa.g.sc33.158 Cpa.g.sc36.85 Cpa.g.sc40.66 Cpa.g.sc444.1 Cpa.g.sc45.60 Cpa.g.sc46.176 Cpa.g.sc48.152 Cpa.g.sc49.121 Cpa.g.sc5.287 Cpa.g.sc52.71 Cpa.g.sc53.5 Cpa.g.sc58.117 Cpa.g.sc58.25 Cpa.g.sc602.2 Cpa.g.sc64.164 Cpa.g.sc65.23 Cpa.g.sc67.41 Cpa.g.sc68.26 Cpa.g.sc7.90 Cpa.g.sc7.91 Cpa.g.sc7.95 Cpa.g.sc73.20 Cpa.g.sc74.88
Cpa.g.sc753.1 Cpa.g.sc755.2 Cpa.g.sc8.201 Cpa.g.sc81.164 Cpa.g.sc81.28 Cpa.g.sc81.30 Cpa.g.sc81.36 Cpa.g.sc81.37 Cpa.g.sc81.41 Cpa.g.sc81.43 Cpa.g.sc81.44 Cpa.g.sc81.45 Cpa.g.sc81.48 Cpa.g.sc83.94 Cpa.g.sc9.223 Cpa.g.sc9.319 Cpa.g.sc91.10 Cpa.g.sc94.53 Cpa.g.sc97.82 Cpa.g.sc998.4

Protein homeostasis > ubiquitin-proteasome system (458):
Cpa.g.c24415.6, Cpa.g.c26338, Cpa.g.c26343.6, Cpa.g.c27582.1, Cpa.g.c27842.2, Cpa.g.c30435, Cpa.g.c32183, Cpa.g.c32935, Cpa.g.c33497.2, Cpa.g.c34704, Cpa.g.c35687, Cpa.g.c36103, Cpa.g.c36900.1, Cpa.g.c39095, Cpa.g.c41778, Cpa.g.c41807, Cpa.g.c45436, Cpa.g.c45575, Cpa.g.c47157, Cpa.g.c47413, Cpa.g.sc0.117, Cpa.g.sc0.174, Cpa.g.sc1.136, Cpa.g.sc1.181, Cpa.g.sc1.298,
Cpa.g.sc1.390, Cpa.g.sc1.98, Cpa.g.sc10.127, Cpa.g.sc101.14, Cpa.g.sc101.40, Cpa.g.sc101.41, Cpa.g.sc102.1, Cpa.g.sc1026.1, Cpa.g.sc103.13, Cpa.g.sc103.14, Cpa.g.sc103.20, Cpa.g.sc103.30, Cpa.g.sc103.33, Cpa.g.sc103.36, Cpa.g.sc103.37, Cpa.g.sc104.23, Cpa.g.sc104.24, Cpa.g.sc104.6, Cpa.g.sc104.68, Cpa.g.sc106.1, Cpa.g.sc106.62, Cpa.g.sc107.26, Cpa.g.sc107.78, Cpa.g.sc108.25, Cpa.g.sc11.11,
Cpa.g.sc11.166, Cpa.g.sc11.36, Cpa.g.sc11.63, Cpa.g.sc111.27, Cpa.g.sc111.9, Cpa.g.sc112.2, Cpa.g.sc112.30, Cpa.g.sc113.63, Cpa.g.sc114.47, Cpa.g.sc1141.1, Cpa.g.sc115.19, Cpa.g.sc116.13, Cpa.g.sc116.8, Cpa.g.sc117.80, Cpa.g.sc1175.2, Cpa.g.sc1183.1, Cpa.g.sc119.24, Cpa.g.sc119.82, Cpa.g.sc119.83, Cpa.g.sc119.92, Cpa.g.sc12.110, Cpa.g.sc12.20, Cpa.g.sc12.307, Cpa.g.sc12.53, Cpa.g.sc12.75,
Cpa.g.sc12.91, Cpa.g.sc12.93, Cpa.g.sc122.18, Cpa.g.sc122.26, Cpa.g.sc122.30, Cpa.g.sc124.23, Cpa.g.sc124.29, Cpa.g.sc124.37, Cpa.g.sc124.7, Cpa.g.sc1258.4, Cpa.g.sc127.38, Cpa.g.sc128.25, Cpa.g.sc128.37, Cpa.g.sc128.43, Cpa.g.sc129.25, Cpa.g.sc129.51, Cpa.g.sc13.116, Cpa.g.sc13.90, Cpa.g.sc13.92, Cpa.g.sc130.66, Cpa.g.sc130.73, Cpa.g.sc130.9, Cpa.g.sc131.36, Cpa.g.sc131.37, Cpa.g.sc132.20,
Cpa.g.sc132.9, Cpa.g.sc135.36, Cpa.g.sc135.38, Cpa.g.sc139.59, Cpa.g.sc139.61, Cpa.g.sc139.63, Cpa.g.sc139.76, Cpa.g.sc14.139, Cpa.g.sc14.143, Cpa.g.sc14.152, Cpa.g.sc14.34, Cpa.g.sc14.85, Cpa.g.sc140.37, Cpa.g.sc142.52, Cpa.g.sc1448.1, Cpa.g.sc1460.1, Cpa.g.sc1467.3, Cpa.g.sc147.13, Cpa.g.sc148.3, Cpa.g.sc148.35, Cpa.g.sc15.131, Cpa.g.sc15.6, Cpa.g.sc150.14, Cpa.g.sc151.16, Cpa.g.sc152.61,
Cpa.g.sc153.17, Cpa.g.sc155.24, Cpa.g.sc157.24, Cpa.g.sc158.15, Cpa.g.sc16.178, Cpa.g.sc16.23, Cpa.g.sc16.45, Cpa.g.sc16.53, Cpa.g.sc16.73, Cpa.g.sc16.96, Cpa.g.sc160.3, Cpa.g.sc161.22, Cpa.g.sc161.24, Cpa.g.sc161.29, Cpa.g.sc163.7, Cpa.g.sc166.1, Cpa.g.sc1683.1, Cpa.g.sc169.13, Cpa.g.sc17.223, Cpa.g.sc17.69, Cpa.g.sc173.13, Cpa.g.sc175.7, Cpa.g.sc18.195, Cpa.g.sc18.218, Cpa.g.sc18.248,
Cpa.g.sc18.33, Cpa.g.sc180.17, Cpa.g.sc183.20, Cpa.g.sc184.4, Cpa.g.sc184.7, Cpa.g.sc189.11, Cpa.g.sc19.187, Cpa.g.sc19.188, Cpa.g.sc19.189, Cpa.g.sc19.200, Cpa.g.sc19.226, Cpa.g.sc19.261, Cpa.g.sc19.269, Cpa.g.sc19.287, Cpa.g.sc19.61, Cpa.g.sc19.97, Cpa.g.sc190.5, Cpa.g.sc197.14, Cpa.g.sc197.3, Cpa.g.sc198.11, Cpa.g.sc198.35, Cpa.g.sc2.192, Cpa.g.sc2.210, Cpa.g.sc2.273, Cpa.g.sc2.276,
Cpa.g.sc2.343, Cpa.g.sc2.388, Cpa.g.sc2.389, Cpa.g.sc2.424, Cpa.g.sc2.425, Cpa.g.sc20.101, Cpa.g.sc20.122, Cpa.g.sc20.128, Cpa.g.sc20.203, Cpa.g.sc20.54, Cpa.g.sc20.87, Cpa.g.sc20.89, Cpa.g.sc200.25, Cpa.g.sc201.12, Cpa.g.sc209.12, Cpa.g.sc21.12, Cpa.g.sc21.154, Cpa.g.sc21.165, Cpa.g.sc21.175, Cpa.g.sc21.223, Cpa.g.sc21.42, Cpa.g.sc213.7, Cpa.g.sc214.12, Cpa.g.sc2151.1, Cpa.g.sc216.15,
Cpa.g.sc223.11, Cpa.g.sc223.13, Cpa.g.sc226.3, Cpa.g.sc227.1, Cpa.g.sc228.13, Cpa.g.sc228.14, Cpa.g.sc23.14, Cpa.g.sc23.7, Cpa.g.sc25.125, Cpa.g.sc25.198, Cpa.g.sc25.200, Cpa.g.sc25.205, Cpa.g.sc252.12, Cpa.g.sc26.150, Cpa.g.sc26.164, Cpa.g.sc26.270, Cpa.g.sc26.279, Cpa.g.sc26.289, Cpa.g.sc26.313, Cpa.g.sc26.74, Cpa.g.sc27.61, Cpa.g.sc2701.1, Cpa.g.sc277.16, Cpa.g.sc28.28, Cpa.g.sc28.83,
Cpa.g.sc2820.1, Cpa.g.sc29.192, Cpa.g.sc3.319, Cpa.g.sc3.393, Cpa.g.sc3.42, Cpa.g.sc3.460, Cpa.g.sc3.461, Cpa.g.sc3.475, Cpa.g.sc3.84, Cpa.g.sc3.85, Cpa.g.sc3.9, Cpa.g.sc3042.1, Cpa.g.sc32.66, Cpa.g.sc327.2, Cpa.g.sc327.4, Cpa.g.sc33.200, Cpa.g.sc33.64, Cpa.g.sc334.5, Cpa.g.sc34.181, Cpa.g.sc34.215, Cpa.g.sc34.34, Cpa.g.sc349.3, Cpa.g.sc35.60, Cpa.g.sc3591.1, Cpa.g.sc36.117,
Cpa.g.sc36.14, Cpa.g.sc36.161, Cpa.g.sc36.168, Cpa.g.sc36.190, Cpa.g.sc37.145, Cpa.g.sc37.150, Cpa.g.sc37.159, Cpa.g.sc37.216, Cpa.g.sc37.218, Cpa.g.sc37.220, Cpa.g.sc37.94, Cpa.g.sc370.6, Cpa.g.sc3792.1, Cpa.g.sc38.82, Cpa.g.sc39.6, Cpa.g.sc39.63, Cpa.g.sc39.64, Cpa.g.sc4.125, Cpa.g.sc4.150, Cpa.g.sc4.169, Cpa.g.sc4.18, Cpa.g.sc4.27, Cpa.g.sc4.32, Cpa.g.sc4.41, Cpa.g.sc4.65,
Cpa.g.sc4.71, Cpa.g.sc4.74, Cpa.g.sc40.30, Cpa.g.sc418.4, Cpa.g.sc418.8, Cpa.g.sc42.110, Cpa.g.sc42.177, Cpa.g.sc42.20, Cpa.g.sc42.62, Cpa.g.sc42.63, Cpa.g.sc42.96, Cpa.g.sc42.97, Cpa.g.sc43.24, Cpa.g.sc43.25, Cpa.g.sc44.48, Cpa.g.sc44.76, Cpa.g.sc45.53, Cpa.g.sc46.148, Cpa.g.sc46.170, Cpa.g.sc46.26, Cpa.g.sc46.69, Cpa.g.sc48.114, Cpa.g.sc48.20, Cpa.g.sc485.1, Cpa.g.sc494.2,
Cpa.g.sc5.10, Cpa.g.sc5.113, Cpa.g.sc5.256, Cpa.g.sc5.260, Cpa.g.sc5.59, Cpa.g.sc50.145, Cpa.g.sc50.166, Cpa.g.sc50.31, Cpa.g.sc51.131, Cpa.g.sc51.88, Cpa.g.sc52.73, Cpa.g.sc52.91, Cpa.g.sc53.104, Cpa.g.sc53.112, Cpa.g.sc53.127, Cpa.g.sc53.13, Cpa.g.sc53.32, Cpa.g.sc53.60, Cpa.g.sc53.87, Cpa.g.sc535.2, Cpa.g.sc54.84, Cpa.g.sc55.118, Cpa.g.sc55.125, Cpa.g.sc55.128, Cpa.g.sc55.59,
Cpa.g.sc55.65, Cpa.g.sc55.67, Cpa.g.sc55.90, Cpa.g.sc55.97, Cpa.g.sc56.106, Cpa.g.sc56.24, Cpa.g.sc58.43, Cpa.g.sc59.130, Cpa.g.sc6.129, Cpa.g.sc6.185, Cpa.g.sc6.273, Cpa.g.sc6.278, Cpa.g.sc6.28, Cpa.g.sc6.288, Cpa.g.sc6.293, Cpa.g.sc6.295, Cpa.g.sc6.310, Cpa.g.sc6.45, Cpa.g.sc6.66, Cpa.g.sc601.2, Cpa.g.sc608.2, Cpa.g.sc609.1, Cpa.g.sc62.101, Cpa.g.sc62.102, Cpa.g.sc62.106,
Cpa.g.sc62.108, Cpa.g.sc62.113, Cpa.g.sc63.17, Cpa.g.sc64.116, Cpa.g.sc64.119, Cpa.g.sc64.155, Cpa.g.sc64.30, Cpa.g.sc64.31, Cpa.g.sc64.39, Cpa.g.sc64.44, Cpa.g.sc64.68, Cpa.g.sc65.110, Cpa.g.sc65.125, Cpa.g.sc65.16, Cpa.g.sc65.3, Cpa.g.sc65.75, Cpa.g.sc665.2, Cpa.g.sc67.20, Cpa.g.sc67.21, Cpa.g.sc68.39, Cpa.g.sc685.2, Cpa.g.sc69.15, Cpa.g.sc69.2, Cpa.g.sc69.25, Cpa.g.sc70.115,
Cpa.g.sc70.35, Cpa.g.sc71.12, Cpa.g.sc72.48, Cpa.g.sc72.50, Cpa.g.sc720.3, Cpa.g.sc74.57, Cpa.g.sc75.108, Cpa.g.sc75.109, Cpa.g.sc75.17, Cpa.g.sc75.18, Cpa.g.sc77.102, Cpa.g.sc77.86, Cpa.g.sc77.97, Cpa.g.sc78.35, Cpa.g.sc79.5, Cpa.g.sc8.137, Cpa.g.sc8.156, Cpa.g.sc8.160, Cpa.g.sc8.162, Cpa.g.sc8.197, Cpa.g.sc8.261, Cpa.g.sc8.296, Cpa.g.sc8.96, Cpa.g.sc8.97, Cpa.g.sc80.2,
Cpa.g.sc80.52, Cpa.g.sc80.65, Cpa.g.sc800.1, Cpa.g.sc81.109, Cpa.g.sc81.120, Cpa.g.sc81.163, Cpa.g.sc81.166, Cpa.g.sc81.7, Cpa.g.sc83.30, Cpa.g.sc83.63, Cpa.g.sc83.90, Cpa.g.sc84.54, Cpa.g.sc84.55, Cpa.g.sc84.81, Cpa.g.sc841.2, Cpa.g.sc85.1, Cpa.g.sc85.103, Cpa.g.sc85.117, Cpa.g.sc85.49, Cpa.g.sc85.55, Cpa.g.sc86.13, Cpa.g.sc86.16, Cpa.g.sc86.33, Cpa.g.sc87.44, Cpa.g.sc87.62,
Cpa.g.sc87.77, Cpa.g.sc89.37, Cpa.g.sc898.2, Cpa.g.sc9.121, Cpa.g.sc9.133, Cpa.g.sc9.150, Cpa.g.sc9.177, Cpa.g.sc9.179, Cpa.g.sc9.185, Cpa.g.sc9.188, Cpa.g.sc9.315, Cpa.g.sc9.71, Cpa.g.sc90.18, Cpa.g.sc90.19, Cpa.g.sc90.65, Cpa.g.sc912.2, Cpa.g.sc92.53, Cpa.g.sc92.55, Cpa.g.sc92.64, Cpa.g.sc92.88, Cpa.g.sc946.2, Cpa.g.sc95.66, Cpa.g.sc959.1, Cpa.g.sc96.52, Cpa.g.sc96.68,
Cpa.g.sc97.3, Cpa.g.sc97.60, Cpa.g.sc97.61, Cpa.g.sc97.98, Cpa.g.sc970.1, Cpa.g.sc99.47, Cpa.g.sc99.7, Cpa.g.sc997.5

Protein homeostasis > autophagy (41):
- Cpa.g.sc11.19
- Cpa.g.sc12.293
- Cpa.g.sc131.62
- Cpa.g.sc1360.1
- Cpa.g.sc152.20
- Cpa.g.sc159.22
- Cpa.g.sc159.27
- Cpa.g.sc16.168
- Cpa.g.sc173.8
- Cpa.g.sc173.9
- Cpa.g.sc178.26
- Cpa.g.sc178.27
- Cpa.g.sc1782.1
- Cpa.g.sc18.220
- Cpa.g.sc19.126
- Cpa.g.sc19.127
- Cpa.g.sc19.33
- Cpa.g.sc199.20
- Cpa.g.sc199.6
- Cpa.g.sc2.94
- Cpa.g.sc209.31
- Cpa.g.sc3.190
- Cpa.g.sc44.110
- Cpa.g.sc443.1
- Cpa.g.sc49.158
- Cpa.g.sc50.33
- Cpa.g.sc56.42
- Cpa.g.sc6.408
- Cpa.g.sc62.21
- Cpa.g.sc67.78
- Cpa.g.sc69.63
- Cpa.g.sc7.54
- Cpa.g.sc74.81
- Cpa.g.sc78.25
- Cpa.g.sc84.121
- Cpa.g.sc87.80
- Cpa.g.sc9.141
- Cpa.g.sc9.199
- Cpa.g.sc9.235
- Cpa.g.sc96.5
- Cpa.g.sc97.73

Protein homeostasis > proteolysis (280):
Cpa.g.c27841, Cpa.g.c28125.1, Cpa.g.c31827.1, Cpa.g.c32252, Cpa.g.c32339, Cpa.g.c36504, Cpa.g.c37634, Cpa.g.c38010, Cpa.g.c38276, Cpa.g.c39329, Cpa.g.c40033, Cpa.g.c45024, Cpa.g.c45474, Cpa.g.c46171, Cpa.g.sc0.129, Cpa.g.sc0.131, Cpa.g.sc0.132, Cpa.g.sc0.133, Cpa.g.sc1.16, Cpa.g.sc1.206, Cpa.g.sc1.209, Cpa.g.sc1.217, Cpa.g.sc1.229, Cpa.g.sc1.280, Cpa.g.sc1.430,
Cpa.g.sc1.87, Cpa.g.sc10.107, Cpa.g.sc10.241, Cpa.g.sc103.103, Cpa.g.sc103.42, Cpa.g.sc103.43, Cpa.g.sc103.44, Cpa.g.sc104.55, Cpa.g.sc104.81, Cpa.g.sc104.86, Cpa.g.sc106.60, Cpa.g.sc107.103, Cpa.g.sc107.24, Cpa.g.sc107.64, Cpa.g.sc107.66, Cpa.g.sc108.22, Cpa.g.sc108.26, Cpa.g.sc110.43, Cpa.g.sc110.45, Cpa.g.sc1110.1, Cpa.g.sc112.54, Cpa.g.sc116.12, Cpa.g.sc119.31, Cpa.g.sc119.40, Cpa.g.sc12.94,
Cpa.g.sc125.52, Cpa.g.sc125.53, Cpa.g.sc127.6, Cpa.g.sc129.15, Cpa.g.sc129.56, Cpa.g.sc13.149, Cpa.g.sc13.205, Cpa.g.sc13.23, Cpa.g.sc13.299, Cpa.g.sc13.8, Cpa.g.sc130.25, Cpa.g.sc131.18, Cpa.g.sc131.19, Cpa.g.sc135.45, Cpa.g.sc136.72, Cpa.g.sc14.175, Cpa.g.sc14.5, Cpa.g.sc140.49, Cpa.g.sc142.47, Cpa.g.sc1420.2, Cpa.g.sc146.5, Cpa.g.sc148.31, Cpa.g.sc148.32, Cpa.g.sc1497.1, Cpa.g.sc150.51,
Cpa.g.sc152.35, Cpa.g.sc152.53, Cpa.g.sc1539.1, Cpa.g.sc155.7, Cpa.g.sc157.8, Cpa.g.sc16.17, Cpa.g.sc16.18, Cpa.g.sc169.15, Cpa.g.sc17.5, Cpa.g.sc171.18, Cpa.g.sc173.12, Cpa.g.sc176.23, Cpa.g.sc179.20, Cpa.g.sc18.169, Cpa.g.sc18.171, Cpa.g.sc18.45, Cpa.g.sc183.8, Cpa.g.sc184.22, Cpa.g.sc188.5, Cpa.g.sc1887.2, Cpa.g.sc1967.1, Cpa.g.sc199.21, Cpa.g.sc2.305, Cpa.g.sc2.361, Cpa.g.sc20.25,
Cpa.g.sc200.16, Cpa.g.sc209.14, Cpa.g.sc209.17, Cpa.g.sc21.114, Cpa.g.sc21.124, Cpa.g.sc21.158, Cpa.g.sc21.181, Cpa.g.sc21.230, Cpa.g.sc214.14, Cpa.g.sc215.9, Cpa.g.sc22.17, Cpa.g.sc221.19, Cpa.g.sc222.2, Cpa.g.sc228.1, Cpa.g.sc228.9, Cpa.g.sc23.98, Cpa.g.sc231.7, Cpa.g.sc2319.2, Cpa.g.sc232.4, Cpa.g.sc25.132, Cpa.g.sc26.19, Cpa.g.sc26.198, Cpa.g.sc26.216, Cpa.g.sc26.80, Cpa.g.sc27.197,
Cpa.g.sc27.84, Cpa.g.sc27.85, Cpa.g.sc28.26, Cpa.g.sc28.31, Cpa.g.sc286.15, Cpa.g.sc286.8, Cpa.g.sc29.115, Cpa.g.sc29.148, Cpa.g.sc29.169, Cpa.g.sc29.73, Cpa.g.sc3.168, Cpa.g.sc3.169, Cpa.g.sc3.203, Cpa.g.sc3.252, Cpa.g.sc3.268, Cpa.g.sc3.294, Cpa.g.sc3.355, Cpa.g.sc3.356, Cpa.g.sc3.439, Cpa.g.sc3.58, Cpa.g.sc3.86, Cpa.g.sc31.35, Cpa.g.sc3257.1, Cpa.g.sc33.75, Cpa.g.sc34.196,
Cpa.g.sc34.197, Cpa.g.sc34.199, Cpa.g.sc34.200, Cpa.g.sc34.201, Cpa.g.sc340.1, Cpa.g.sc340.6, Cpa.g.sc340.8, Cpa.g.sc3461.1, Cpa.g.sc367.3, Cpa.g.sc37.154, Cpa.g.sc37.27, Cpa.g.sc37.58, Cpa.g.sc373.8, Cpa.g.sc39.27, Cpa.g.sc39.29, Cpa.g.sc39.40, Cpa.g.sc4.173, Cpa.g.sc4.206, Cpa.g.sc4.208, Cpa.g.sc4.28, Cpa.g.sc40.16, Cpa.g.sc403.2, Cpa.g.sc413.1, Cpa.g.sc413.5, Cpa.g.sc413.6,
Cpa.g.sc42.31, Cpa.g.sc42.35, Cpa.g.sc43.41, Cpa.g.sc46.120, Cpa.g.sc46.155, Cpa.g.sc46.166, Cpa.g.sc47.13, Cpa.g.sc47.27, Cpa.g.sc47.28, Cpa.g.sc47.29, Cpa.g.sc48.159, Cpa.g.sc48.206, Cpa.g.sc48.224, Cpa.g.sc48.24, Cpa.g.sc48.81, Cpa.g.sc48.94, Cpa.g.sc481.2, Cpa.g.sc49.116, Cpa.g.sc49.63, Cpa.g.sc5.122, Cpa.g.sc5.334, Cpa.g.sc5.50, Cpa.g.sc52.14, Cpa.g.sc52.15, Cpa.g.sc53.140,
Cpa.g.sc53.142, Cpa.g.sc53.55, Cpa.g.sc53.56, Cpa.g.sc53.57, Cpa.g.sc53.62, Cpa.g.sc53.84, Cpa.g.sc547.1, Cpa.g.sc55.102, Cpa.g.sc55.168, Cpa.g.sc57.55, Cpa.g.sc58.133, Cpa.g.sc6.305, Cpa.g.sc6.306, Cpa.g.sc6.53, Cpa.g.sc6.68, Cpa.g.sc604.6, Cpa.g.sc611.1, Cpa.g.sc62.130, Cpa.g.sc64.106, Cpa.g.sc64.47, Cpa.g.sc64.61, Cpa.g.sc64.95, Cpa.g.sc643.1, Cpa.g.sc648.1, Cpa.g.sc65.145,
Cpa.g.sc66.118, Cpa.g.sc66.3, Cpa.g.sc684.2, Cpa.g.sc692.1, Cpa.g.sc698.2, Cpa.g.sc698.4, Cpa.g.sc7.153, Cpa.g.sc7.184, Cpa.g.sc7.190, Cpa.g.sc7.206, Cpa.g.sc7.57, Cpa.g.sc7.58, Cpa.g.sc73.73, Cpa.g.sc74.71, Cpa.g.sc75.103, Cpa.g.sc75.72, Cpa.g.sc76.10, Cpa.g.sc78.45, Cpa.g.sc78.47, Cpa.g.sc78.54, Cpa.g.sc78.80, Cpa.g.sc8.162, Cpa.g.sc8.313, Cpa.g.sc8.317, Cpa.g.sc8.64,
Cpa.g.sc80.48, Cpa.g.sc81.117, Cpa.g.sc81.133, Cpa.g.sc81.56, Cpa.g.sc81.57, Cpa.g.sc81.69, Cpa.g.sc81.70, Cpa.g.sc81.72, Cpa.g.sc81.73, Cpa.g.sc81.75, Cpa.g.sc81.76, Cpa.g.sc81.79, Cpa.g.sc81.82, Cpa.g.sc85.5, Cpa.g.sc86.3, Cpa.g.sc87.102, Cpa.g.sc87.34, Cpa.g.sc89.45, Cpa.g.sc899.2, Cpa.g.sc9.162, Cpa.g.sc9.232, Cpa.g.sc9.302, Cpa.g.sc9.4, Cpa.g.sc92.47, Cpa.g.sc92.78,
Cpa.g.sc94.75, Cpa.g.sc95.15, Cpa.g.sc95.20, Cpa.g.sc96.26, Cpa.g.sc997.5

Protein homeostasis > protein repair (1):
Cpa.g.sc4.12

Identifier: 19
Child terms with annotated genes: Protein homeostasis > protein quality control (95); Protein homeostasis > ubiquitin-proteasome system (458); Protein homeostasis > autophagy (41); Protein homeostasis > proteolysis (280); Protein homeostasis > protein repair (1)
